Organism: Acer truncatum
Source: MapMan bin assignment (PLAZA 5.0)

Genes assigned to this bin (6):
Atru.chr7.1548, Atru.chr1.3663, Atru.chr1.3662_Atru.chr1.3664, Atru.chr7.1042, Atru.chr1.3665, Atru.chr1.3661

MapMan bin: Lipid metabolism > glycerolipid biosynthesis > phosphatidylcholine > choline homeostasis > phosphocholine phosphatase
Identifier: 5.2.5.5.1
Parent bin: Lipid metabolism > glycerolipid biosynthesis > phosphatidylcholine > choline homeostasis
